Organism: Spirosoma oryzae. Proteins placed by automatic annotation (unreviewed entries).

Sub-pathway: (S)-dihydroorotate from bicarbonate
Step 1 of 3: carbamoyl-phosphate synthase (glutamine-hydrolyzing) (EC 6.3.5.5); glutaminase (EC 3.5.1.2). Genes: carA (CLV58_106110, A0A2T0T5I4)
  hydrogencarbonate + L-glutamine + 2 ATP + H2O = carbamoyl phosphate + L-glutamate + 2 ADP + phosphate + 2 H(+) [RHEA:18633]
  L-glutamine + H2O = L-glutamate + NH4(+) [RHEA:15889]
Step 2 of 3: aspartate carbamoyltransferase (EC 2.1.3.2). Genes: pyrB (CLV58_10851, A0A2T0T0H0)
  carbamoyl phosphate + L-aspartate = N-carbamoyl-L-aspartate + phosphate + H(+) [RHEA:20013]

Sub-pathway: orotate from (S)-dihydroorotate (quinone route)
Step 1 of 1: dihydroorotate dehydrogenase (quinone) (EC 1.3.5.2). Genes: pyrD (CLV58_10271, A0A2T0TI42)
  (S)-dihydroorotate + a quinone = orotate + a quinol [RHEA:30187]

Sub-pathway: UMP from orotate
Step 1 of 2: orotate phosphoribosyltransferase (EC 2.4.2.10). Genes: pyrE (CLV58_101277, A0A2T0TNK6)
  orotidine 5'-phosphate + diphosphate = orotate + 5-phospho-alpha-D-ribose 1-diphosphate [RHEA:10380]
Step 2 of 2: orotidine-5'-phosphate decarboxylase (EC 4.1.1.23). Genes: CLV58_11941 (A0A2T0SKF5)
  orotidine 5'-phosphate + H(+) = UMP + CO2 [RHEA:11596]

Pathway: UMP biosynthesis via de novo pathway (pyrimidine metabolism) in Spirosoma oryzae.
